Glycerolipid metabolism in Saccharopolyspora spinosa NRRL 18395
Subsystem of EMBL GEMs Saccharopolyspora spinosa NRRL 18395, a genome-scale metabolic model of Saccharopolyspora spinosa NRRL 18395. It holds 3 reactions and 4 genes.
The model file names no subsystems; reactions are grouped by the subsystem or pathway that their identifiers have in BiGG, VMH, KEGG or MetaCyc, so a group may be only a fragment of its pathway.

- D-Glyceraldehyde + H+ + NADPH => Glycerol + NADP+ in the cytosol. Alcohol dehydrogenase  glycerol  NADP (EC 1.1.1.72), encoded by WP_010313299.1 or WP_010696190.1.
- ATP + Dihydroxyacetone => ADP + Dihydroxyacetone phosphate + H+ in the cytosol. Dihydroxyacetone kinase (EC 2.7.1.29), encoded by WP_010694809.1.
- D-Glyceraldehyde + H2O + NAD+ => (R)-Glycerate + 2 H+ + NADH in the cytosol. D-Glyceraldehyde dehydrogenase (EC 1.2.1.3), encoded by WP_010315115.1.